# NBEA
Organism: Homo sapiens

Predicted complexes listed under this subunit:
- NBEA, ALOXE3 [hu.MAP2]
- LRBA, RD3, NBEA [hu.MAP]
- RD3, NBEA, ALOXE3 [hu.MAP2]